Organism: Brassica oleracea
Source: MapMan bin assignment (PLAZA 5.0)

Genes assigned to this bin (3):
- BolC3t16270H
- BolC1t05907H
- BolC5t35084H

MapMan bin: Cell cycle organisation > organelle division > mitochondrion and peroxisome division > PEX11-repression factor (FHA3)
Identifier: 13.6.2.6
Parent bin: Cell cycle organisation > organelle division > mitochondrion and peroxisome division
